# Predicted complex B2M-CDCA2-DLGAP5-KIFC1 and others
Organism: Homo sapiens
Complex Portal accession: CPX-24815

Components:
- KPNA3 (Importin subunit alpha-4, UniProt O00505)
- KPNA4 (Importin subunit alpha-3, UniProt O00629)
- RANBP1 (Ran-specific GTPase-activating protein, UniProt P43487)
- KPNA2 (Importin subunit alpha-1, UniProt P52292)
- B2M (Beta-2-microglobulin, UniProt P61769)
- SUMO1 (Small ubiquitin-related modifier 1, UniProt P63165)
- KPNB1 (Importin subunit beta-1, UniProt Q14974)
- DLGAP5 (DLG-associated protein 5, UniProt Q15398)
- CDCA2 (Cell division cycle-associated protein 2, UniProt Q69YH5)
- POM121 (Nuclear envelope pore membrane protein POM 121, UniProt Q96HA1)
- KIFC1 (Kinesin-like protein KIFC1, UniProt Q9BW19)

hu.MAP: huMAP3_08226.1
Evidence: machine learning method evidence used in automatic assertion (ECO:0008004)